A KEGG organism pathway
Organism: Thiomonas intermedia (Prokaryotes > Bacteria > Betaproteobacteria > Thiomonas)
The steps and any description are KEGG's general ones. This genome's genes are matched to them by orthology.

Genes:
  Tint_1503: endonuclease III [K10773; EC 3.2.2.-, 4.2.99.18]
  Tint_0341: A/G-specific adenine glycosylase [K03575; EC 3.2.2.31]
  Tint_0343: formamidopyrimidine-DNA glycosylase [K10563; EC 3.2.2.23, 4.2.99.18]
  Tint_0424: HhH-GPD family protein [K01247; EC 3.2.2.21]
  Tint_0607: transcriptional regulator, AraC family [K13529; EC 3.2.2.21]
  Tint_0537: phage SPO1 DNA polymerase-related protein [K21929; EC 3.2.2.27]
  Tint_1107: Uracil-DNA glycosylase superfamily [K21929; EC 3.2.2.27]
  Tint_1326: exodeoxyribonuclease III Xth [K01142; EC 3.1.11.2]
  Tint_1423: exodeoxyribonuclease III Xth [K01142; EC 3.1.11.2]
  Tint_1248: DNA polymerase I [K02335; EC 2.7.7.7]
  Tint_0892: single-stranded-DNA-specific exonuclease RecJ [K07462; EC 3.1.-.-]
  Tint_1500: DNA ligase, NAD-dependent [K01972; EC 6.5.1.2]

Name of this pathway: Base excision repair - Thiomonas intermedia
KEGG pathway tin03410
Class: Genetic Information Processing > Replication and repair

Base excision repair (BER) is the predominant DNA damage repair pathway for the processing of small base lesions, derived from oxidation and alkylation damages. BER is normally defined as DNA repair initiated by lesion-specific DNA glycosylases and completed by either of the two sub-pathways: short-patch BER where only one nucleotide is replaced and long-patch BER where 2-13 nucleotides are replaced. Each sub-pathway of BER relies on the formation of protein complexes that assemble at the site of the DNA lesion and facilitate repair in a coordinated fashion. This process of complex formation appears to provide an increase in specificity and efficiency to the BER pathway, thereby facilitating the maintenance of genome integrity by preventing the accumulation of highly toxic repair intermediates.
